Pathway: Tyrosine metabolism - Comamonas thiooxydans
KEGG pathway ctt00350
Organism: Comamonas thiooxydans (Prokaryotes > Bacteria > Betaproteobacteria > Comamonas)
Genes are placed on KEGG's reference pathway by orthology. The organism may not use every step.
Class: Metabolism > Amino acid metabolism

Tyrosine degradation, tyrosine => homogentisate (module M00044, partly present):
1) L-Tyrosine <=> 3-(4-Hydroxyphenyl)pyruvate. L-Tyrosine + 2-Oxoglutarate <=> 3-(4-Hydroxyphenyl)pyruvate + L-Glutamate (R00734, EC 2.6.1.57, 2.6.1.9). Catalysed by histidinol-phosphate aminotransferase: CtCNB1_0172, CtCNB1_0717, CtCNB1_1851; aromatic-amino-acid transaminase: CtCNB1_2736.
2) 3-(4-Hydroxyphenyl)pyruvate => Homogentisate. 3-(4-Hydroxyphenyl)pyruvate + Oxygen <=> Homogentisate + CO2 (R02521, EC 1.13.11.27). Catalysed by 4-hydroxyphenylpyruvate dioxygenase: CtCNB1_3836, CtCNB1_4246.
3) Homogentisate => 4-Maleylacetoacetate. Reaction R02519. No gene is listed for this step.
4) 4-Maleylacetoacetate <=> 4-Fumarylacetoacetate (R03181, EC 5.2.1.2). Catalysed by maleylacetoacetate isomerase: CtCNB1_2354.
5) 4-Fumarylacetoacetate => Acetoacetate + Fumarate. Acetoacetate + Fumarate <=> 4-Fumarylacetoacetate + H2O (R01364, EC 3.7.1.2). Catalysed by fumarylacetoacetase: CtCNB1_3782; fumarylacetoacetate (FAA) hydrolase: CtCNB1_4366.

Further reactions:
2-Hydroxy-5-carboxymethylmuconate semialdehyde <=> 5-Carboxymethyl-2-hydroxymuconate. 2-Hydroxy-5-carboxymethylmuconate semialdehyde + NAD+ + H2O <=> 5-Carboxymethyl-2-hydroxymuconate + NADH + H+ (R04418, EC 1.1.1.312). Catalysed by 2-hydroxy-4-carboxymuconate semialdehyde hemiacetal dehydrogenase: CtCNB1_2740.
5-Carboxymethyl-2-hydroxymuconate <=> 5-Carboxy-2-oxohept-3-enedioate (R04379, EC 5.3.3.10). Catalysed by 5-carboxymethyl-2-hydroxymuconate isomerase: CtCNB1_3867.
Tyramine => 4-Hydroxyphenylacetaldehyde. Tyramine + H2O + Oxygen <=> 4-Hydroxyphenylacetaldehyde + Ammonia + Hydrogen peroxide (R02382, EC 1.4.3.4). Catalysed by monoamine oxidase: CtCNB1_4355.
2,5-Dihydroxybenzoate => Maleylpyruvate. 2,5-Dihydroxybenzoate + Oxygen <=> Maleylpyruvate (R02656, EC 1.13.11.4). Catalysed by gentisate 1,2-dioxygenase: CtCNB1_2778.
Maleylpyruvate <=> 3-Fumarylpyruvate (R03868, EC 5.2.1.4). Catalysed by maleylpyruvate isomerase: CtCNB1_2780.
3-Fumarylpyruvate => Pyruvate + Fumarate. 3-Fumarylpyruvate + H2O <=> Fumarate + Pyruvate (R01085, EC 3.7.1.20). Catalysed by fumarylpyruvate hydrolase: CtCNB1_2355, CtCNB1_2779.
2-Hydroxy-5-carboxymethylmuconate semialdehyde <=> 5-Carboxymethyl-2-hydroxymuconate. 2-Hydroxy-5-carboxymethylmuconate semialdehyde + NADP+ + H2O <=> 5-Carboxymethyl-2-hydroxymuconate + NADPH + H+ (R04419, EC 1.1.1.312). Catalysed by 2-hydroxy-4-carboxymuconate semialdehyde hemiacetal dehydrogenase: CtCNB1_2740.
2,4-Dihydroxyhept-2-enedioate => Succinate semialdehyde. Succinate semialdehyde + Pyruvate <=> 2,4-Dihydroxyhept-2-enedioate (R01647, EC 4.1.2.52). Catalysed by 4-hydroxy-2-oxoheptanedioate aldolase: CtCNB1_3471.
Succinate semialdehyde => Succinate. Succinate semialdehyde + NAD+ + H2O <=> Succinate + NADH + H+ (R00713, EC 1.2.1.16). Catalysed by succinate-semialdehyde dehydrogenase / glutarate-semialdehyde dehydrogenase: CtCNB1_0593, CtCNB1_3470.
Succinate semialdehyde => Succinate. Succinate semialdehyde + NADP+ + H2O <=> Succinate + NADPH + H+ (R00714, EC 1.2.1.16, 1.2.1.79). Catalysed by succinate-semialdehyde dehydrogenase / glutarate-semialdehyde dehydrogenase: CtCNB1_0593, CtCNB1_3470.
Dopamine => 3,4-Dihydroxyphenylacetaldehyde. Dopamine + H2O + Oxygen <=> 3,4-Dihydroxyphenylacetaldehyde + Ammonia + Hydrogen peroxide (R04300, EC 1.4.3.4). Catalysed by monoamine oxidase: CtCNB1_4355.
3-Methoxytyramine => 3-Methoxy-4-hydroxyphenylacetaldehyde. 3-Methoxytyramine + H2O + Oxygen <=> 3-Methoxy-4-hydroxyphenylacetaldehyde + Hydrogen peroxide + Ammonia (R04890, EC 1.4.3.4). Catalysed by monoamine oxidase: CtCNB1_4355.
L-Noradrenaline => 3,4-Dihydroxymandelaldehyde. L-Noradrenaline + H2O + Oxygen <=> 3,4-Dihydroxymandelaldehyde + Ammonia + Hydrogen peroxide (R02532, EC 1.4.3.4). Catalysed by monoamine oxidase: CtCNB1_4355.
L-Normetanephrine => 3-Methoxy-4-hydroxyphenylglycolaldehyde. L-Normetanephrine + H2O + Oxygen <=> 3-Methoxy-4-hydroxyphenylglycolaldehyde + Ammonia + Hydrogen peroxide (R04893, EC 1.4.3.4). Catalysed by monoamine oxidase: CtCNB1_4355.
L-Adrenaline => 3,4-Dihydroxymandelaldehyde. L-Adrenaline + H2O + Oxygen <=> 3,4-Dihydroxymandelaldehyde + Methylamine + Hydrogen peroxide (R02919, EC 1.4.3.4). Catalysed by monoamine oxidase: CtCNB1_4355.
L-Metanephrine => 3-Methoxy-4-hydroxyphenylglycolaldehyde. L-Metanephrine + H2O + Oxygen <=> 3-Methoxy-4-hydroxyphenylglycolaldehyde + Hydrogen peroxide + Methylamine (R04894, EC 1.4.3.4). Catalysed by monoamine oxidase: CtCNB1_4355.
3,4-Dihydroxyphenylethyleneglycol <=> 3,4-Dihydroxymandelaldehyde. 3,4-Dihydroxyphenylethyleneglycol + NAD+ <=> 3,4-Dihydroxymandelaldehyde + NADH + H+ (R04880, EC 1.1.1.1). Catalysed by S-(hydroxymethyl)glutathione dehydrogenase / alcohol dehydrogenase: CtCNB1_3405; alcohol dehydrogenase, propanol-preferring: CtCNB1_4266.
